One subsystem of EMBL GEMs Erysipelothrix larvae LV19, a genome-scale metabolic model of Erysipelothrix larvae LV19: 5 reactions and 3 genes.
The model file names no subsystems; reactions are grouped by the subsystem or pathway that their identifiers have in BiGG, VMH, KEGG or MetaCyc, so a group may be only a fragment of its pathway.

1. Chorismate mutase, EC 5.4.99.5
   Chorismate => Prephenate  (cytosol)
   Genes: WP_067631832.1 or WP_067633939.1

2. Prephenate dehydrogenase, EC 1.3.1.12
   Nicotinamide adenine dinucleotide + Prephenate => 3-(4-Hydroxyphenyl)pyruvate + CO2 + Nicotinamide adenine dinucleotide - reduced  (cytosol)

3. Tyrosine transaminase, EC 2.6.1.1, 2.6.1.5, 2.6.1.57
   2-Oxoglutarate + L-Tyrosine <=> 3-(4-Hydroxyphenyl)pyruvate + L-Glutamate  (cytosol)
   Genes: WP_067630984.1

4. Phenylalanine transaminase, EC 2.6.1.9
   2-Oxoglutarate + L-Phenylalanine <=> L-Glutamate + Phenylpyruvate  (cytosol)
   Genes: WP_067630984.1

5. Indolepyruvate ferredoxin oxidoreductase (phenylpyvurate)
   Coenzyme A + Phenylpyruvate + Ferredoxin (oxidized form 4:2) <=> CO2 + H+ + Phenylacetyl-CoA + Ferredoxin (reduced form 4:2)  (cytosol)

Genes: WP_067631832.1, WP_067633939.1, WP_067630984.1

Subsystem: Tyrosine, Tryptophan, and Phenylalanine Metabolism